Riboflavin biosynthesis in Marinobacter vulgaris

Class: Cofactor biosynthesis. Proteins placed by automatic annotation (unreviewed entries).

Sub-pathway: 2-hydroxy-3-oxobutyl phosphate from D-ribulose 5-phosphate
Step 1 of 1: 3,4-dihydroxy-2-butanone-4-phosphate synthase (EC 4.1.99.12). Genes: ribB (DIT71_15785, A0A2V3ZVB7)
  D-ribulose 5-phosphate = (2S)-2-hydroxy-3-oxobutyl phosphate + formate + H(+) [RHEA:18457]

Sub-pathway: 5-amino-6-(D-ribitylamino)uracil from GTP
Step 1 of 4: GTP cyclohydrolase II (EC 3.5.4.25). Genes: ribA (DIT71_11535, A0A2V3ZJ39)
  GTP + 4 H2O = 2,5-diamino-6-hydroxy-4-(5-phosphoribosylamino)-pyrimidine + formate + 2 phosphate + 3 H(+) [RHEA:23704]
Step 2 of 4: diaminohydroxyphosphoribosylaminopyrimidine deaminase (EC 3.5.4.26); 5-amino-6-(5-phosphoribosylamino)uracil reductase (EC 1.1.1.193). Genes: ribD (DIT71_15780, A0A2V3ZHJ4)
  2,5-diamino-6-hydroxy-4-(5-phosphoribosylamino)-pyrimidine + H2O + H(+) = 5-amino-6-(5-phospho-D-ribosylamino)uracil + NH4(+) [RHEA:21868]
  5-amino-6-(5-phospho-D-ribitylamino)uracil + NADP(+) = 5-amino-6-(5-phospho-D-ribosylamino)uracil + NADPH + H(+) [RHEA:17845]

Sub-pathway: riboflavin from 2-hydroxy-3-oxobutyl phosphate and 5-amino-6-(D-ribitylamino)uracil
Step 1 of 2: 6,7-dimethyl-8-ribityllumazine synthase (EC 2.5.1.78). Genes: ribH (DIT71_15790, A0A2V3ZFQ3)
  (2S)-2-hydroxy-3-oxobutyl phosphate + 5-amino-6-(D-ribitylamino)uracil = 6,7-dimethyl-8-(1-D-ribityl)lumazine + phosphate + 2 H2O + H(+) [RHEA:26152]
